RNA processing > pre-mRNA splicing > spliceosome assembly and disassembly > Intron-Lariat Spliceosome (ILS) complex > component STIPL
Oryza sativa ssp. japonica, MapMan bin assignment (PLAZA 5.0)

Identifier: 16.2.7.3.2
Parent bin: RNA processing > pre-mRNA splicing > spliceosome assembly and disassembly > Intron-Lariat Spliceosome (ILS) complex

Genes assigned to this bin (1):
- LOC4352794 (septin and tuftelin-interacting protein 1 homolog 1)
